EMBL GEMs Thermorudis peleae KI4: Energy Metabolism
Organism: Thermorudis peleae KI4
3 reactions and 2 genes.
The model file names no subsystems; reactions are grouped by the subsystem or pathway that their identifiers have in BiGG, VMH, KEGG or MetaCyc, so a group may be only a fragment of its pathway.

- 2 Fe3+ [extracellular space] + Ubiquinol [cytosol] -> 2 Fe2+ [extracellular space] + 2 H+ [extracellular space] + Ubiquinone [cytosol]. Quinon:iron(III) oxidoreductase, no gene assigned.
- 2 H2 + NADP+ + Ferredoxin (oxidized form 4:2) <-> 3 H+ + NADPH + Ferredoxin (reduced form 4:2) in the cytosol. Ferredoxin NADPH linked hydrogenase, no gene assigned.
- 3 H+ [cytosol] + NADH [cytosol] + Ubiquinone [cytosol] -> NAD+ [cytosol] + 2 H+ [extracellular space] + Ubiquinol [cytosol]. NADH dehydrogenase, encoded by WP_038039096.1 or WP_038039097.1.

Genes: WP_038039096.1, WP_038039097.1